Organism: Yersinia pestis. Proteins placed by automatic annotation (unreviewed entries).

Other members. Genes: nirB (YPO0161, A0A5P8YLY5), nirB (YP_0163, A0AAP0VWP4)

Pathway: nitrate reduction (assimilation) (nitrogen metabolism) in Yersinia pestis.
